Organism: Arabidopsis thaliana
Source: MapMan bin assignment (PLAZA 5.0)

Genes assigned to this bin (1):
- MINE1 (homologue of bacterial MinE 1)

MapMan bin: Cell cycle organisation > organelle division > plastid division > FtsZ ring placement > assembly factor (MinE)
Identifier: 13.6.1.2.3
Parent bin: Cell cycle organisation > organelle division > plastid division > FtsZ ring placement
